L-methionine biosynthesis via de novo pathway in Ramlibacter lithotrophicus

Class: Amino-acid biosynthesis. Proteins placed by automatic annotation (unreviewed entries).

Sub-pathway: L-homoserine from L-aspartate
Step 1 of 3: aspartate kinase (EC 2.7.2.4). Genes: RAMLITH_08410 (A0A7X6DES0)
  L-aspartate + ATP = 4-phospho-L-aspartate + ADP [RHEA:23776]
Step 2 of 3: aspartate-semialdehyde dehydrogenase (EC 1.2.1.11). Genes: asd (RAMLITH_16420, A0A7X6DHS4)
  L-aspartate 4-semialdehyde + phosphate + NADP(+) = 4-phospho-L-aspartate + NADPH + H(+) [RHEA:24284]

Sub-pathway: O-succinyl-L-homoserine from L-homoserine
Step 1 of 1: homoserine O-succinyltransferase (EC 2.3.1.46). Genes: metXS (RAMLITH_12815, A0A7X6DGP5)
  L-homoserine + succinyl-CoA = O-succinyl-L-homoserine + CoA [RHEA:22008]

Sub-pathway: L-homocysteine from O-succinyl-L-homoserine
Step 1 of 1. Genes: metZ (RAMLITH_14710, A0A7X6I7A0)
  O-succinyl-L-homoserine + hydrogen sulfide = L-homocysteine + succinate [RHEA:27826]

Sub-pathway: L-methionine from L-homocysteine (MetH route)
Step 1 of 1: methionine synthase (EC 2.1.1.13). Genes: metH (RAMLITH_13360, A0A7X6I6Z5)
  (6S)-5-methyl-5,6,7,8-tetrahydrofolate + L-homocysteine = (6S)-5,6,7,8-tetrahydrofolate + L-methionine [RHEA:11172]

Not placed at a step:
Other members. Genes: RAMLITH_04520 (A0A7X6DD92)
